Murein Biosynthesis in Actinomyces provencensis SN12
Subsystem of EMBL GEMs Actinomyces provencensis SN12, a genome-scale metabolic model of Actinomyces provencensis SN12. It holds 6 reactions and 3 genes.
The model file names no subsystems; reactions are grouped by the subsystem or pathway that their identifiers have in BiGG, VMH, KEGG or MetaCyc, so a group may be only a fragment of its pathway.

- H2O + Two linked disacharide pentapeptide and tetrapeptide murein units (uncrosslinked, middle of chain) → D-Alanine + Two linked disacharide tetrapeptide murein units (uncrosslinked, middle of chain) in the periplasm. Murein D,D-carboxypeptidase (murein5p4p) (periplasm) (EC 3.4.16.4), encoded by WP_078062491.1.
- 2 Undecaprenyl-diphospho-N-acetylmuramoyl-(N-acetylglucosamine)-L-ala-D-glu-meso-2,6-diaminopimeloyl-D-ala-D-ala [cytosol] → 2 H+ [cytosol] + 2 Undecaprenyl diphosphate [cytosol] + Two linked disacharide pentapeptide murein units (uncrosslinked, middle of chain) [periplasm]. Murein polymerizing transglycosylase, encoded by WP_075891392.1 or WP_078062592.1.
- Two linked disacharide pentapeptide murein units (uncrosslinked, middle of chain) → D-Alanine + Two disacharide linked murein units, pentapeptide crosslinked tetrapeptide (A2pm->D-ala) (middle of chain) in the periplasm. Murein crosslinking transpeptidase 1A:(A2pm->D-ala) (periplasm), encoded by WP_075891392.1 or WP_078062592.1.
- Undecaprenyl-diphospho-N-acetylmuramoyl-(N-acetylglucosamine)-L-ala-D-glu-meso-2,6-diaminopimeloyl-D-ala-D-ala [cytosol] + Two linked disacharide pentapeptide murein units (uncrosslinked, middle of chain) [periplasm] → H+ [cytosol] + Undecaprenyl diphosphate [cytosol] + Three linked disacharide pentapeptide murein units (uncrosslinked, middle of chain) [periplasm]. Murein polymerizing transglycosylase 2 (three linked units), encoded by WP_078062592.1.
- Three linked disacharide pentapeptide murein units (uncrosslinked, middle of chain) → 2 D-Alanine + Three disacharide linked murein units (pentapeptide crosslinked tetrapeptide (A2pm->D-ala) tetrapeptide corsslinked tetrapeptide (A2pm->D-ala)) (middle of chain) in the periplasm. Murein crosslinking transpeptidase 1A:(A2pm->D-ala) (periplasm), encoded by WP_075891392.1 or WP_078062592.1.
- H2O + Three disacharide linked murein units (pentapeptide crosslinked tetrapeptide (A2pm->D-ala) tetrapeptide corsslinked tetrapeptide (A2pm->D-ala)) (middle of chain) → D-Alanine + Three disacharide linked murein units (tetrapeptide crosslinked tetrapeptide (A2pm->D-ala) & tetrapeptide corsslinked tetrapeptide (A2pm->D-ala)) (middle of chain) in the periplasm. Murein D,D-carboxypeptidase (murein5px4px4p) (periplasm) (EC 3.4.16.4), encoded by WP_078062491.1.

Genes: WP_075891392.1, WP_078062592.1, WP_078062491.1